L-tryptophan biosynthesis in Paenibacillus psychroresistens

Class: Amino-acid biosynthesis. Proteins placed by automatic annotation (unreviewed entries).

Sub-pathway: L-tryptophan from chorismate
Step 1 of 5: anthranilate synthase (EC 4.1.3.27). Genes: EHS13_31305 (A0A6B8RT25), trpE (EHS13_19250, A0A6B8RX80)
  chorismate + L-glutamine = anthranilate + pyruvate + L-glutamate + H(+) [RHEA:21732]
Step 2 of 5: anthranilate phosphoribosyltransferase (EC 2.4.2.18). Genes: trpD (EHS13_19245, A0A6B8RNB2)
  N-(5-phospho-beta-D-ribosyl)anthranilate + diphosphate = 5-phospho-alpha-D-ribose 1-diphosphate + anthranilate [RHEA:11768]
Step 3 of 5: phosphoribosylanthranilate isomerase (EC 5.3.1.24). Genes: trpF (EHS13_19235, A0A6B8RM85)
  N-(5-phospho-beta-D-ribosyl)anthranilate = 1-(2-carboxyphenylamino)-1-deoxy-D-ribulose 5-phosphate [RHEA:21540]
Step 4 of 5: indole-3-glycerol-phosphate synthase (EC 4.1.1.48). Genes: trpC (EHS13_19240, A0A6B8RMU6)
  1-(2-carboxyphenylamino)-1-deoxy-D-ribulose 5-phosphate + H(+) = (1S,2R)-1-C-(indol-3-yl)glycerol 3-phosphate + CO2 + H2O [RHEA:23476]
Step 5 of 5: tryptophan synthase (EC 4.2.1.20). Genes: trpA (EHS13_19225, A0A6B8RMF6), trpB (EHS13_19230, A0A6B8RMU3)
  (1S,2R)-1-C-(indol-3-yl)glycerol 3-phosphate + L-serine = D-glyceraldehyde 3-phosphate + L-tryptophan + H2O [RHEA:10532]
